KBase model GCF_000019365.1: Purine metabolism
Organism: Methylobacterium sp. 4-46
54 reactions and 85 genes.
The model file names no subsystems; reactions are grouped by the subsystem or pathway that their identifiers have in BiGG, VMH, KEGG or MetaCyc, so a group may be only a fragment of its pathway.

1. guanosine-3',5'-bis(diphosphate) 3'-diphosphohydrolase, EC 3.1.7.2
   H2O + Guanosine 3',5'-bis(diphosphate) => PPi + GDP  (cytosol)
   Genes: M446_RS00155

2. ATP:AMP phosphotransferase, EC 2.7.4.3
   ATP + AMP + H+ <=> 2 ADP  (cytosol)
   Genes: M446_RS01605 and M446_RS03805

3. AMP phosphoribohydrolase, EC 3.2.2.4
   H2O + AMP <=> ribose-5-phosphate + Adenine  (cytosol)
   Genes: M446_RS20255

4. Adenine aminohydrolase, EC 3.5.4.2
   H2O + H+ + Adenine => NH3 + HYXN  (cytosol)
   Genes: M446_RS10575

5. IMP:diphosphate phospho-D-ribosyltransferase, EC 2.4.2.8
   PRPP + HYXN => PPi + H+ + IMP  (cytosol)
   Genes: M446_RS10430

6. IMP:L-aspartate ligase (GDP-forming), EC 6.3.4.4
   GTP + L-Aspartate + IMP => Phosphate + GDP + 2 H+ + Adenylosuccinate  (cytosol)
   Genes: M446_RS33160

7. N6-(1,2-dicarboxyethyl)AMP AMP-lyase (fumarate-forming), EC 4.3.2.2
   Adenylosuccinate <=> AMP + Fumarate  (cytosol)
   Genes: M446_RS33145

8. 1-(5'-Phosphoribosyl)-5-amino-4-(N-succinocarboxamide)-imidazole AMP-lyase, EC 4.3.2.2
   SAICAR <=> H+ + Fumarate + AICAR  (cytosol)
   Genes: M446_RS33145

9. 10-Formyltetrahydrofolate:5'-phosphoribosyl-5-amino-4-imidazolecarboxamide formyltransferase, EC 2.1.2.3
   10-Formyltetrahydrofolate + AICAR <=> Tetrahydrofolate + FAICAR  (cytosol)
   Genes: M446_RS14190

10. 10-Formyltetrahydrofolate:5'-phosphoribosylglycinamide formyltransferase, EC 2.1.2.2
   10-Formyltetrahydrofolate + GAR <=> H+ + Tetrahydrofolate + N-Formyl-GAR  (cytosol)
   Genes: M446_RS24875

11. 5'-Phosphoribosylformylglycinamide:L-glutamine amido-ligase (ADP-forming), EC 6.3.5.3
   H2O + ATP + L-Glutamine + N-Formyl-GAR => ADP + Phosphate + L-Glutamate + H+ + 5'-Phosphoribosylformylglycinamidine  (cytosol)
   Genes: M446_RS00030 and M446_RS02055 and M446_RS02060

12. 2-(Formamido)-N1-(5-phosphoribosyl)acetamidine cyclo-ligase (ADP-forming), EC 6.3.3.1
   ATP + 5'-Phosphoribosylformylglycinamidine <=> ADP + Phosphate + H+ + AIR  (cytosol)
   Genes: M446_RS24870

13. IMP 1,2-hydrolase (decyclizing), EC 2.1.2.3, 3.5.4.10
   H2O + IMP <=> FAICAR  (cytosol)
   Genes: M446_RS14190

14. Inosine 5'-monophosphate phosphohydrolase, EC 3.1.3.5, 3.1.3.99
   H2O + IMP => Phosphate + Inosine  (cytosol)
   Genes: M446_RS12340

15. inosine:phosphate alpha-D-ribosyltransferase, EC 2.4.2.1, 2.4.2.15
   Phosphate + Inosine <=> HYXN + Ribose 1-phosphate  (cytosol)
   Genes: M446_RS07635

16. hypoxanthine:NAD+ oxidoreductase, EC 1.17.1.4
   H2O + NAD + HYXN <=> NADH + H+ + XAN  (cytosol)
   Genes: (M446_RS12235 and M446_RS01410 and M446_RS12765) or (M446_RS09365 and M446_RS23035) or (M446_RS09360 and M446_RS23030) or M446_RS23035

17. xanthine:NAD+ oxidoreductase, EC 1.1.1.204, 1.17.1.4
   H2O + NAD + XAN => NADH + H+ + Urate  (cytosol)
   Genes: (M446_RS12235 and M446_RS01410 and M446_RS12765) or (M446_RS09365 and M446_RS09360 and M446_RS23035 and M446_RS23030)

18. XMP:pyrophosphate phosphoribosyltransferase, EC 2.4.2.22, 2.4.2.8
   PRPP + XAN => PPi + H+ + XMP  (cytosol)
   Genes: M446_RS10430 or M446_RS33660

19. Xanthosine-5'-phosphate:L-glutamine amido-ligase (AMP-forming), EC 6.3.5.2
   H2O + ATP + L-Glutamine + XMP => PPi + AMP + L-Glutamate + 3 H+ + GMP  (cytosol)
   Genes: M446_RS04620

20. Guanosine 5'-monophosphate phosphohydrolase, EC 3.1.3.5
   H2O + GMP => Phosphate + Guanosine  (cytosol)
   Genes: M446_RS12340

21. guanosine:phosphate alpha-D-ribosyltransferase, EC 2.4.2.1, 2.4.2.15
   Phosphate + Guanosine <=> Guanine + Ribose 1-phosphate  (cytosol)
   Genes: M446_RS07635

22. GMP:diphosphate 5-phospho-alpha-D-ribosyltransferase, EC 2.4.2.22, 2.4.2.7, 2.4.2.8
   PRPP + Guanine => PPi + H+ + GMP  (cytosol)
   Genes: M446_RS10430 or M446_RS33660

23. ATP:GMP phosphotransferase, EC 2.7.4.8
   ATP + H+ + GMP <=> ADP + GDP  (cytosol)
   Genes: M446_RS15295 and M446_RS13905

24. Deoxyguanosine:orthophosphate ribosyltransferase, EC 2.4.2.1, 2.4.2.4
   Phosphate + Deoxyguanosine <=> Guanine + deoxyribose-1-phosphate  (cytosol)
   Genes: M446_RS07635

25. Guanine aminohydrolase, EC 3.5.4.3
   H2O + H+ + Guanine => NH3 + XAN  (cytosol)
   Genes: M446_RS12540 and M446_RS10165

26. Xanthosine:orthophosphate ribosyltransferase, EC 2.4.2.-, 2.4.2.1
   Phosphate + Xanthosine <=> XAN + Ribose 1-phosphate  (cytosol)
   Genes: M446_RS07635

27. Adenosine:phosphate alpha-D-ribosyltransferase, EC 2.4.2.1
   Phosphate + Adenosine <=> Adenine + Ribose 1-phosphate  (cytosol)
   Genes: M446_RS07635

28. AMP:diphosphate phospho-D-ribosyltransferase, EC 2.4.2.7, 2.4.2.8
   PRPP + Adenine => PPi + AMP + H+  (cytosol)
   Genes: M446_RS29020

29. Deoxyadenosine:orthophosphate ribosyltransferase, EC 2.4.2.1
   Phosphate + Deoxyadenosine <=> Adenine + deoxyribose-1-phosphate  (cytosol)
   Genes: M446_RS07635

30. Deoxyinosine:orthophosphate ribosyltransferase, EC 2.4.2.1, 2.4.2.4
   Phosphate + Deoxyinosine <=> HYXN + deoxyribose-1-phosphate  (cytosol)
   Genes: M446_RS07635

31. Xanthosine 5'-phosphate phosphohydrolase, EC 3.1.3.5
   H2O + XMP => Phosphate + Xanthosine  (cytosol)
   Genes: M446_RS12340

32. IMP:NAD+ oxidoreductase, EC 1.1.1.205
   H2O + NAD + IMP <=> NADH + H+ + XMP  (cytosol)
   Genes: M446_RS08355 and M446_RS17205 and M446_RS15475 and M446_RS17075 and M446_RS04635

33. 1-(5-Phospho-D-ribosyl)-5-amino-4-imidazolecarboxylate carboxy-lyase, EC 4.1.1.21
   H+ + 5'-Phosphoribosyl-4-carboxy-5-aminoimidazole => CO2 + AIR  (cytosol)
   Genes: (M446_RS12880 and M446_RS12875) or M446_RS12880 or M446_RS12875

34. 2'-Deoxyguanosine 5'-monophosphate phosphohydrolase, EC 3.1.3.5
   H2O + dGMP => Phosphate + Deoxyguanosine  (cytosol)
   Genes: M446_RS12340

35. dGTP triphosphohydrolase, EC 3.1.5.1
   H2O + dGTP <=> Deoxyguanosine + Triphosphate  (cytosol)
   Genes: M446_RS11755

36. rxn04457
   5-Hydroxy-2-oxo-4-ureido-2,5-dihydro-1H-imidazole-5-carboxylate => CO2 + (R)-Allantoin  (cytosol)

37. 5-phosphoribosylamine:diphosphate phospho-alpha-D-ribosyltransferase (glutamate-amidating), EC 2.4.2.14
   H2O + L-Glutamine + PRPP => PPi + L-Glutamate + H+ + 5-Phosphoribosylamine  (cytosol)
   Genes: M446_RS12425

38. 5-Phospho-D-ribosylamine:glycine ligase (ADP-forming), EC 6.3.4.13
   ATP + Glycine + 5-Phosphoribosylamine => ADP + Phosphate + H+ + GAR  (cytosol)
   Genes: M446_RS29280

39. ATP:GDP phosphotransferase, EC 2.7.4.6
   ATP + GDP <=> ADP + GTP  (cytosol)
   Genes: M446_RS20860

40. Adenosine 5'-monophosphate phosphohydrolase, EC 3.1.3.5
   H2O + AMP => Phosphate + Adenosine  (cytosol)
   Genes: M446_RS12340

41. ATP:(d)GMP phosphotransferase, EC 2.7.4.12, 2.7.4.8
   ATP + H+ + dGMP <=> ADP + dGDP  (cytosol)
   Genes: M446_RS15295 and M446_RS13905

42. ATP:dGDP phosphotransferase, EC 2.7.4.6
   ATP + dGDP <=> ADP + dGTP  (cytosol)
   Genes: M446_RS20860

43. 1-(5-Phosphoribosyl)-5-amino-4-carboxyimidazole:L-aspartate ligase (ADP-forming), EC 6.3.2.6
   ATP + L-Aspartate + 5'-Phosphoribosyl-4-carboxy-5-aminoimidazole => ADP + Phosphate + H+ + SAICAR  (cytosol)
   Genes: M446_RS17460 and M446_RS23475

44. ATP:IDP phosphotransferase, EC 2.7.4.6
   ATP + IDP <=> ADP + ITP  (cytosol)
   Genes: M446_RS20860

45. ADPribose ribophosphohydrolase, EC 3.6.1.-, 3.6.1.13, 3.6.1.21
   H2O + ADPribose => AMP + 2 H+ + ribose-5-phosphate  (cytosol)
   Genes: M446_RS09930

46. ATP:sulfate adenylyltransferase, EC 2.7.7.4
   ATP + Sulfate <=> PPi + APS  (cytosol)
   Genes: M446_RS26475

47. ATP:adenylylsulfate 3'-phosphotransferase, EC 2.7.1.25
   ATP + APS <=> ADP + 3-phosphoadenylylsulfate + H+  (cytosol)
   Genes: M446_RS01200

48. ATP:GTP 3'-diphosphotransferase, EC 2.7.6.5
   ATP + GTP <=> AMP + 2 H+ + Guanosine 5'-triphosphate,3'-diphosphate  (cytosol)
   Genes: M446_RS00155

49. ATP diphosphate-lyase (cyclizing; 3',5'-cyclic-AMP-forming), EC 4.6.1.1
   ATP => PPi + H+ + cAMP  (cytosol)
   Genes: (M446_RS34370 and M446_RS21180 and M446_RS28435 and M446_RS10910 and M446_RS13420 and M446_RS17290 and M446_RS11685 and M446_RS13355 and M446_RS25250 and M446_RS31155 and M446_RS07160 and M446_RS15515 and M446_RS05420 and M446_RS03550 and M446_RS05770 and M446_RS13900 and M446_RS25535 and M446_RS13380 and M446_RS25530 and M446_RS13485 and M446_RS04420 and M446_RS33010 and M446_RS02615 and M446_RS02610 and M446_RS34085 and M446_RS02580 and M446_RS31095 and M446_RS32795 and M446_RS34365 and M446_RS08590 and M446_RS25525 and M446_RS27075) or (M446_RS34370 and M446_RS21180 and M446_RS13420 and M446_RS10910 and M446_RS28435 and M446_RS17290 and M446_RS11685 and M446_RS13355 and M446_RS25250 and M446_RS31155 and M446_RS07160 and M446_RS15515 and M446_RS05420 and M446_RS03550 and M446_RS05770 and M446_RS13900 and M446_RS25535 and M446_RS04420 and M446_RS13380 and M446_RS25530 and M446_RS13485 and M446_RS33010 and M446_RS02615 and M446_RS02610 and M446_RS34085 and M446_RS02580 and M446_RS31095 and M446_RS32795 and M446_RS34365 and M446_RS08590 and M446_RS25525 and M446_RS27075)

50. Urea amidohydrolase, EC 3.5.1.5
   H2O + 2 H+ + Urea => CO2 + 2 NH3  (cytosol)
   Genes: (M446_RS10510 and M446_RS10500) or (M446_RS20940 and M446_RS10515 and M446_RS10045 and M446_RS10025 and M446_RS10040)

51. ATP:dAMP phosphotransferase, EC 2.7.4.11, 2.7.4.3
   ATP + H+ + dAMP <=> ADP + dADP  (cytosol)
   Genes: M446_RS01605 and M446_RS03805

52. ATP:dADP phosphotransferase, EC 2.7.4.6
   ATP + dADP <=> ADP + dATP  (cytosol)
   Genes: M446_RS20860

53. 2'-Deoxyadenosine 5'-monophosphate phosphohydrolase, EC 3.1.3.5
   H2O + dAMP => Phosphate + Deoxyadenosine  (cytosol)
   Genes: M446_RS12340

54. 2'-Deoxyadenosine 5'-triphosphate:oxydized-thioredoxin 2'-oxidoreductase, EC 1.17.4.2
   ATP + trdrd => H2O + dATP + trdox  (cytosol)